Pathway: Arrhythmogenic right ventricular cardiomyopathy - Ursus maritimus (polar bear)
KEGG pathway umr05412
Organism: Ursus maritimus (polar bear) (Eukaryotes > Animals > Mammals > Carnivora)
Derived from the reference map by orthology, which does not show that the pathway is active here.
Class: Human Diseases > Cardiovascular disease

Interactions and regulation (reference wiring, genes placed by orthology)
  Key: -> activation, -| inhibition, => induced expression, =| repressed expression, --- binding, -+- dissociation, ..> indirect effect, -/- lost interaction, ... state change.
  LAMA2/LAMA1 --- DAG1
  DAG1 --- DAG1
  SSPN --- the complex of SGCD + SGCG/SGCZ + SGCB + SGCA/SGCE
  the complex of SGCD + SGCG/SGCZ + SGCB + SGCA/SGCE --- DAG1
  DMD --- DAG1
  CAV3 --- NOS1
  NOS1 --- the complex of SNTA1/SNTB1/SNTB2 + DTNA + DMD
  Calcium cation -> RYR2
  CDH2 --- CDH2
  CTNNB1 -> TCF7 group (TCF7, TCF7L1, TCF7L2, LEF1)
  JUP -> TCF7 group
  DSC2 -/- DSC2
  DSG2 -/- DSG2
  DSC2 -/- DSG2
  GJA1/103668161 [GJA1] --- GJA1/103668161 [GJA1]
  DSG2 -/- DSC2

Genes
  CTNNB1 (103680384): catenin beta-1 [K02105]
  TCF7 (103663815): transcription factor 7 isoform X1 [K02620]
  TCF7L1 (103671448): transcription factor 7-like 1 isoform X1 [K04490]
  TCF7L2 (103657263): transcription factor 7-like 2 isoform X1 [K04491]
  LEF1 (103661728): lymphoid enhancer-binding factor 1 isoform X1 [K04492]
  CACNA1C (103675706): voltage-dependent L-type calcium channel subunit alpha-1C isoform X1 [K04850]
  CACNA1D (103674739): voltage-dependent L-type calcium channel subunit alpha-1D isoform X1 [K04851]
  CACNA1F (103667625): voltage-dependent L-type calcium channel subunit alpha-1F isoform X1 [K04853]
  CACNA1S (103657769): voltage-dependent L-type calcium channel subunit alpha-1S [K04857]
  CACNA2D1 (103658778): voltage-dependent calcium channel subunit alpha-2/delta-1 isoform X1 [K04858]
  CACNA2D2 (103675085): voltage-dependent calcium channel subunit alpha-2/delta-2 [K04859]
  CACNA2D3 (103674731): voltage-dependent calcium channel subunit alpha-2/delta-3 [K04860]
  CACNA2D4 (103675758): voltage-dependent calcium channel subunit alpha-2/delta-4 [K04861]
  CACNB1 (103661404): voltage-dependent L-type calcium channel subunit beta-1 isoform X1 [K04862]
  CACNB2 (103664216): voltage-dependent L-type calcium channel subunit beta-2 [K04863]
  CACNB3 (103675445): voltage-dependent L-type calcium channel subunit beta-3 isoform X1 [K04864]
  CACNB4 (103659848): voltage-dependent L-type calcium channel subunit beta-4 isoform X1 [K04865]
  CACNG1 (103665904): voltage-dependent calcium channel gamma-1 subunit [K04866]
  CACNG2 (103676550): voltage-dependent calcium channel gamma-2 subunit [K04867]
  CACNG3 (103668851): voltage-dependent calcium channel gamma-3 subunit isoform X1 [K04868]
  CACNG4 (103665906): voltage-dependent calcium channel gamma-4 subunit [K04869]
  CACNG5 (103665664): voltage-dependent calcium channel gamma-5 subunit [K04870]
  CACNG6 (103672913): voltage-dependent calcium channel gamma-6 subunit [K04871]
  CACNG7 (103672888): voltage-dependent calcium channel gamma-7 subunit [K04872]
  CACNG8 (121103371): LOW QUALITY PROTEIN: voltage-dependent calcium channel gamma-8 subunit [K04873]
  RYR2 (103662005): ryanodine receptor 2 [K04962]
  LAMA2 (103663512): laminin subunit alpha-2 [K05637]
  LAMA1 (103664656): laminin subunit alpha-1 [K05637]
  CTNNA1 (103663779): catenin alpha-1 isoform X1 [K05691]
  CTNNA3 (103667757): catenin alpha-3 [K05691]
  CTNNA2 (103671441): catenin alpha-2 isoform X2 [K05691]
  ACTG1 (103665813): actin, cytoplasmic 2 [K05692]
  ACTB (103670086): actin, cytoplasmic 1 [K05692]
  ITGB1 (103656511): integrin beta-1 [K05719]
  SLC8A2 (103657216): sodium/calcium exchanger 2 isoform X1 [K05849]
  SLC8A1 (103671551): sodium/calcium exchanger 1 [K05849]
  SLC8A3 (103674250): LOW QUALITY PROTEIN: sodium/calcium exchanger 3 [K05849]
  ATP2A1 (103657815): sarcoplasmic/endoplasmic reticulum calcium ATPase 1 isoform X3 [K05853; EC 7.2.2.10]
  ATP2A2 (103661275): sarcoplasmic/endoplasmic reticulum calcium ATPase 2 [K05853; EC 7.2.2.10]
  ATP2A3 (103667123): sarcoplasmic/endoplasmic reticulum calcium ATPase 3 isoform X1 [K05853; EC 7.2.2.10]
  DAG1 (103674820): dystroglycan [K06265]
  ITGA2B (103665592): integrin alpha-IIb [K06476]
  ITGA1 (103664837): integrin alpha-1 isoform X1 [K06480]
  ITGA2 (103664633): integrin alpha-2 [K06481]
  ITGA3 (103660962): LOW QUALITY PROTEIN: integrin alpha-3 [K06482]
  ITGA4 (103659636): integrin alpha-4 [K06483]
  ITGA5 (103675680): integrin alpha-5 isoform X1 [K06484]
  ITGA6 (103659892): integrin alpha-6 isoform X1 [K06485]
  ITGAV (103659655): integrin alpha-V isoform X1 [K06487]
  ITGB3 (103665892): integrin beta-3 [K06493]
  ITGB4 (103665746): integrin beta-4 [K06525]
  ITGA7 (103656923): integrin alpha-7 isoform X1 [K06583]
  ITGA8 (103664242): integrin alpha-8 isoform X1 [K06584]
  ITGA9 (103680775): integrin alpha-9 isoform X1 [K06585]
  ITGA10 (103678405): integrin alpha-10 isoform X1 [K06586]
  ITGA11 (103679149): integrin alpha-11 [K06587]
  ITGB5 (103678821): integrin beta-5 isoform X1 [K06588]
  ITGB6 (103659497): integrin beta-6 isoform X1 [K06589]
  ITGB7 (103675667): integrin beta-7 isoform X1 [K06590]
  ITGB8 (103658858): integrin beta-8 [K06591]
  CDH2 (103664921): cadherin-2 [K06736]
  GJA1 (103663447): gap junction alpha-1 protein [K07372]
  103668161: gap junction alpha-1 protein-like [K07372]
  DSG2 (103664986): desmoglein 2 [K07597]
  DSC2 (103664965): desmocollin 2 [K07601]
  DES (103662877): desmin [K07610]
  JUP (103672610): junction plakoglobin [K10056]
  DMD (103668295): dystrophin isoform X1 [K10366]
  DSP (103665148): desmoplakin [K10381]
  SGCD (103664549): delta-sarcoglycan isoform X1 [K12563]
  SGCG (103664295): gamma-sarcoglycan isoform X1 [K12564]
  SGCA (103660442): alpha-sarcoglycan [K12565]
  SGCB (103672725): beta-sarcoglycan [K12566]
  EMD (103679687): emerin isoform X1 [K12569]
  LMNA (103668357): lamin isoform X1 [K12641]
  PKP2 (103656158): plakophilin 2 [K12642]
  CAV3 (103669585): caveolin-3 [K12959]
  NOS1 (103661304): nitric oxide synthase, brain [K13240; EC 1.14.13.39]
  ACTN2 (103661957): alpha-actinin-2 isoform X1 [K21073]
  ACTN3 (103679600): alpha-actinin-3 [K21073]
  SSPN (103665251): sarcospan isoform X2 [K22194]
  SNTA1 (103674457): alpha-1-syntrophin isoform X1 [K24063]
  SNTB1 (103661667): beta-1-syntrophin [K24064]
  SNTB2 (103673712): beta-2-syntrophin [K24064]
  DTNA (103663390): dystrobrevin alpha [K26998]
  SGCE (103658739): epsilon-sarcoglycan isoform X1 [K27061]
  SGCZ (103681331): zeta-sarcoglycan isoform X1 [K27062]
